Phosphatidylethanolamine biosynthesis in Jacana jacana

Class: Phospholipid metabolism. Proteins placed by automatic annotation (unreviewed entries).

Other members. Genes: Pisd (JACJAC_R05647, A0A7L2YDS1), Pcyt2 (JACJAC_R02907, A0A7L2YM62)
